L-threonine biosynthesis in Sedimentisphaera salicampi

Class: Amino-acid biosynthesis. Proteins placed by automatic annotation (unreviewed entries).

Sub-pathway: L-threonine from L-aspartate
Step 1 of 5: aspartate kinase (EC 2.7.2.4). Genes: lysC (STSP1_01594, A0A1W6LN68)
  L-aspartate + ATP = 4-phospho-L-aspartate + ADP [RHEA:23776]
Step 2 of 5: aspartate-semialdehyde dehydrogenase (EC 1.2.1.11). Genes: asd (STSP1_01163, A0A1W6LLZ1)
  L-aspartate 4-semialdehyde + phosphate + NADP(+) = 4-phospho-L-aspartate + NADPH + H(+) [RHEA:24284]
Step 3 of 5: homoserine dehydrogenase (EC 1.1.1.3). Genes: hom (STSP1_01592, A0A1W6LN59)
  L-homoserine + NADP(+) = L-aspartate 4-semialdehyde + NADPH + H(+) [RHEA:15761]
Step 5 of 5: threonine synthase (EC 4.2.3.1). Genes: thrC (STSP1_02010, A0A1W6LP79)
  O-phospho-L-homoserine + H2O = L-threonine + phosphate [RHEA:10840]
